KBase model GCF_000194625.1: Folate biosynthesis
Organism: Archaeoglobus veneficus SNP6
10 reactions and 2 genes.
The model file names no subsystems; reactions are grouped by the subsystem or pathway that their identifiers have in BiGG, VMH, KEGG or MetaCyc, so a group may be only a fragment of its pathway.

- L-Glutamine + Chorismate <-> L-Glutamate + ADC in the cytosol. chorismate:L-glutamine aminotransferase (EC 2.6.1.85), encoded by ARCVE_RS10125. KEGG R01716.
- ATP + L-Glutamate + Dihydropteroate -> ADP + Phosphate + H+ + Dihydrofolate in the cytosol. 7,8-dihydropteroate:L-glutamate ligase (ADP-forming) (EC 6.3.2.12, 6.3.2.17), no gene assigned. KEGG R02237.
- ADC -> Pyruvate + H+ + ABEE in the cytosol. 4-amino-4-deoxychorismate pyruvate-lyase (EC 4.1.3.38), no gene assigned. KEGG R05553.
- ABEE + 6-hydroxymethyl dihydropterin -> H2O + Dihydropteroate in the cytosol. 2-amino-4-hydroxy-6-hydroxymethyl-7,8-dihydropteridine:4-aminobenzoate 2-amino-4-hydroxydihydropteridine-6-methenyltransferase (EC 2.5.1.15), no gene assigned. KEGG R03066.
- H2O + GTP -> Formamidopyrimidine nucleoside triphosphate in the cytosol. GTP 8,9-hydrolase (EC 3.5.4.16), encoded by mptA [ARCVE_RS08945]. KEGG R00428.
- H2O + Formamidopyrimidine nucleoside triphosphate <-> Formate + H+ + 2,5-Diaminopyrimidine nucleoside triphosphate in the cytosol. formamidopyrimidine nucleoside triphosphate amidohydrolase (EC 3.5.4.16), encoded by mptA [ARCVE_RS08945]. KEGG R05046.
- 2,5-Diaminopyrimidine nucleoside triphosphate <-> 2,5-Diamino-6-(5'-triphosphoryl-3',4'-trihydroxy-2'-oxopentyl)- amino-4-oxopyrimidine in the cytosol. 2,5-Diaminopyrimidine nucleoside triphosphate mutase (EC 3.5.4.16), encoded by mptA [ARCVE_RS08945]. KEGG R05048.
- 2,5-Diamino-6-(5'-triphosphoryl-3',4'-trihydroxy-2'-oxopentyl)- amino-4-oxopyrimidine -> H2O + 7,8-Dihydroneopterin 3'-triphosphate in the cytosol. 2-Amino-4-hydroxy-6-(erythro-1,2,3-trihydroxypropyl) dihydropteridine triphosphate hydrolase (EC 3.5.4.16), encoded by mptA [ARCVE_RS08945]. KEGG R04639.
- 3 H2O + 7,8-Dihydroneopterin 3'-triphosphate -> 3 Phosphate + 3 H+ + Dihydroneopterin in the cytosol. 2-Amino-4-hydroxy-6-(erythro-1,2,3-trihydroxypropyl) dihydropteridine triphosphate phosphohydrolase (alkaline optimum) (EC 3.1.3.1), no gene assigned. KEGG R04620.
- Dihydroneopterin -> Glycolaldehyde + 6-hydroxymethyl dihydropterin in the cytosol. 2-amino-4-hydroxy-6-(D-erythro-1,2,3-trihydroxypropyl)-7,8-dihydropteridine glycolaldehyde-lyase (EC 4.1.2.25), no gene assigned. KEGG R03504.